Pathway: Glycolysis / Gluconeogenesis - Streptomyces alfalfae
KEGG pathway ssia00010
Organism: Streptomyces alfalfae (Prokaryotes > Bacteria > Actinomycetota > Streptomyces)
Genes are placed on KEGG's reference pathway by orthology. The organism may not use every step.
Class: Metabolism > Carbohydrate metabolism

Glycolysis (Embden-Meyerhof pathway), glucose => pyruvate (module M00001, complete in this genome)
1) alpha-D-Glucose => alpha-D-Glucose 6-phosphate. ATP + alpha-D-Glucose <=> ADP + alpha-D-Glucose 6-phosphate (R01786, EC 2.7.1.2). Catalysed by glucokinase: A7J05_07600, A7J05_19630, A7J05_26245. Alternatively: Polyphosphate + alpha-D-Glucose <=> Polyphosphate + alpha-D-Glucose 6-phosphate (R02189, EC 2.7.1.63). Catalysed by polyphosphate glucokinase: A7J05_13485.
2) alpha-D-Glucose 6-phosphate <=> D-Fructose 6-phosphate (R13199, EC 5.3.1.9). Catalysed by glucose-6-phosphate isomerase: A7J05_27270.
3) D-Fructose 6-phosphate => D-Fructose 1,6-bisphosphate. ATP + D-Fructose 6-phosphate <=> ADP + D-Fructose 1,6-bisphosphate (R00756, EC 2.7.1.11). Catalysed by ATP-dependent phosphofructokinase / diphosphate-dependent phosphofructokinase: A7J05_11720, A7J05_26280, A7J05_32185.
4) D-Fructose 1,6-bisphosphate <=> Glycerone phosphate + D-Glyceraldehyde 3-phosphate (R01068, EC 4.1.2.13). Catalysed by fructose-bisphosphate aldolase, class II: A7J05_17230, A7J05_19615, A7J05_33025.
5) Glycerone phosphate <=> D-Glyceraldehyde 3-phosphate. D-Glyceraldehyde 3-phosphate <=> Glycerone phosphate (R01015, EC 5.3.1.1). Catalysed by triosephosphate isomerase (TIM): A7J05_27255.
6) D-Glyceraldehyde 3-phosphate <=> 3-Phospho-D-glyceroyl phosphate. D-Glyceraldehyde 3-phosphate + Orthophosphate + NAD+ <=> 3-Phospho-D-glyceroyl phosphate + NADH + H+ (R01061, EC 1.2.1.12). Catalysed by glyceraldehyde 3-phosphate dehydrogenase (phosphorylating): A7J05_05300, A7J05_09285, A7J05_27245.
7) 3-Phospho-D-glyceroyl phosphate <=> 3-Phospho-D-glycerate. ATP + 3-Phospho-D-glycerate <=> ADP + 3-Phospho-D-glyceroyl phosphate (R01512, EC 2.7.2.3). Catalysed by phosphoglycerate kinase: pgk (A7J05_27250).
8) 3-Phospho-D-glycerate <=> 2-Phospho-D-glycerate. 2-Phospho-D-glycerate <=> 3-Phospho-D-glycerate (R01518, EC 5.4.2.11). Catalysed by 2,3-bisphosphoglycerate-dependent phosphoglycerate mutase: A7J05_19425; 2,3-bisphosphoglycerate-dependent phosphoglycerate mutase: A7J05_35765.
9) 2-Phospho-D-glycerate <=> Phosphoenolpyruvate. 2-Phospho-D-glycerate <=> Phosphoenolpyruvate + H2O (R00658, EC 4.2.1.11). Catalysed by enolase 1/2/3: A7J05_01370, A7J05_21240.
10) Phosphoenolpyruvate => Pyruvate. ATP + Pyruvate <=> ADP + Phosphoenolpyruvate (R00200, EC 2.7.1.40). Catalysed by pyruvate kinase: A7J05_11735, A7J05_26860.

Gluconeogenesis, oxaloacetate => fructose-6P (module M00003, complete in this genome)
1) Oxaloacetate => Phosphoenolpyruvate. GTP + Oxaloacetate <=> GDP + Phosphoenolpyruvate + CO2 (R00431, EC 4.1.1.32). Catalysed by phosphoenolpyruvate carboxykinase (GTP): A7J05_13770. Alternatively: ITP + Oxaloacetate <=> IDP + Phosphoenolpyruvate + CO2 (R00726, EC 4.1.1.32). Catalysed by phosphoenolpyruvate carboxykinase (GTP): A7J05_13770.
2) Phosphoenolpyruvate <=> 2-Phospho-D-glycerate. Reaction R00658 (A7J05_01370, A7J05_21240), as in step 9 of module M00001.
3) 2-Phospho-D-glycerate <=> 3-Phospho-D-glycerate. Reaction R01518 (A7J05_19425, A7J05_35765), as in step 8 of module M00001.
4) 3-Phospho-D-glycerate <=> 3-Phospho-D-glyceroyl phosphate. Reaction R01512 (pgk), as in step 7 of module M00001.
5) 3-Phospho-D-glyceroyl phosphate <=> D-Glyceraldehyde 3-phosphate. Reaction R01061 (A7J05_05300, A7J05_09285, A7J05_27245), as in step 6 of module M00001.
6) D-Glyceraldehyde 3-phosphate <=> Glycerone phosphate. Reaction R01015 (A7J05_27255), as in step 5 of module M00001.
7) Glycerone phosphate + D-Glyceraldehyde 3-phosphate <=> D-Fructose 1,6-bisphosphate. Reaction R01068 (A7J05_17230, A7J05_19615, A7J05_33025), as in step 4 of module M00001.
8) D-Fructose 1,6-bisphosphate => D-Fructose 6-phosphate. D-Fructose 1,6-bisphosphate + H2O <=> D-Fructose 6-phosphate + Orthophosphate (R00762, EC 3.1.3.11). Catalysed by fructose-1,6-bisphosphatase II: A7J05_13525.

Pyruvate oxidation, pyruvate => acetyl-CoA (module M00307, complete in this genome)
1) Pyruvate + Thiamin diphosphate => 2-(alpha-Hydroxyethyl)thiamine diphosphate. Pyruvate + Thiamin diphosphate <=> 2-(alpha-Hydroxyethyl)thiamine diphosphate + CO2 (R00014, EC 1.2.4.1). Catalysed by pyruvate dehydrogenase E1 component: A7J05_00915, A7J05_25045, A7J05_25965.
2) 2-(alpha-Hydroxyethyl)thiamine diphosphate + Enzyme N6-(lipoyl)lysine <=> [Dihydrolipoyllysine-residue acetyltransferase] S-acetyldihydrolipoyllysine + Thiamin diphosphate (R03270, EC 1.2.4.1). Catalysed by pyruvate dehydrogenase E1 component: A7J05_00915, A7J05_25045, A7J05_25965.
3) [Dihydrolipoyllysine-residue acetyltransferase] S-acetyldihydrolipoyllysine <=> Acetyl-CoA + Enzyme N6-(dihydrolipoyl)lysine. Acetyl-CoA + Enzyme N6-(dihydrolipoyl)lysine <=> CoA + [Dihydrolipoyllysine-residue acetyltransferase] S-acetyldihydrolipoyllysine (R02569, EC 2.3.1.12). Catalysed by pyruvate dehydrogenase E2 component (dihydrolipoyllysine-residue acetyltransferase): A7J05_25975.
  Alternative to steps 1-3: Pyruvate => Acetyl-CoA. Pyruvate + CoA + NAD+ <=> Acetyl-CoA + CO2 + NADH + H+ (R00209, EC 1.2.1.104). Catalysed by pyruvate dehydrogenase E1 component: A7J05_00915, A7J05_25045, A7J05_25965; dihydrolipoyl dehydrogenase: A7J05_25980, A7J05_32305; pyruvate dehydrogenase E2 component (dihydrolipoyllysine-residue acetyltransferase): A7J05_25975. Alternatively: 2 Reduced ferredoxin + Acetyl-CoA + CO2 + 2 H+ <=> 2 Oxidized ferredoxin + Pyruvate + CoA (R01196, EC 1.2.7.11). Catalysed by 2-oxoglutarate/2-oxoacid ferredoxin oxidoreductase subunit alpha: A7J05_15305; 2-oxoglutarate/2-oxoacid ferredoxin oxidoreductase subunit beta: A7J05_15310.
4) Enzyme N6-(dihydrolipoyl)lysine <=> Enzyme N6-(lipoyl)lysine. Enzyme N6-(dihydrolipoyl)lysine + NAD+ <=> Enzyme N6-(lipoyl)lysine + NADH + H+ (R07618, EC 1.8.1.4). Catalysed by dihydrolipoyl dehydrogenase: A7J05_25980, A7J05_32305.

Further reactions
  alpha-D-Glucose <=> beta-D-Glucose (R01602, EC 5.1.3.3). Catalysed by aldose 1-epimerase: A7J05_06335, A7J05_17240, A7J05_24940.
  beta-D-Glucose => beta-D-Glucose 6-phosphate. ATP + beta-D-Glucose <=> ADP + beta-D-Glucose 6-phosphate (R01600, EC 2.7.1.2). Catalysed by glucokinase: A7J05_07600, A7J05_19630, A7J05_26245.
  beta-D-Glucose => beta-D-Glucose 6-phosphate. Polyphosphate + beta-D-Glucose <=> Polyphosphate + beta-D-Glucose 6-phosphate (R02187, EC 2.7.1.63). Catalysed by polyphosphate glucokinase: A7J05_13485.
  alpha-D-Glucose 6-phosphate <=> beta-D-Glucose 6-phosphate (R02739, EC 5.3.1.9). Catalysed by glucose-6-phosphate isomerase: A7J05_27270.
  alpha-D-Glucose 6-phosphate <=> beta-D-Fructose 6-phosphate (R02740, EC 5.3.1.9). Catalysed by glucose-6-phosphate isomerase: A7J05_27270.
  D-Fructose 6-phosphate <=> D-Fructose 1,6-bisphosphate. Diphosphate + D-Fructose 6-phosphate <=> Orthophosphate + D-Fructose 1,6-bisphosphate (R00764, EC 2.7.1.90). Catalysed by ATP-dependent phosphofructokinase / diphosphate-dependent phosphofructokinase: A7J05_11720, A7J05_26280, A7J05_32185.
  Pyruvate <=> Phosphoenolpyruvate. ATP + Pyruvate + Orthophosphate <=> AMP + Phosphoenolpyruvate + Diphosphate (R00206, EC 2.7.9.1). Catalysed by pyruvate, orthophosphate dikinase: A7J05_24590.
  Acetyl-CoA => Acetate. ATP + Acetate + CoA <=> ADP + Acetyl-CoA + Orthophosphate (R00229, EC 6.2.1.13). Catalysed by acetate---CoA ligase (ADP-forming): A7J05_20185.
  Acetate => Acetyl-CoA. ATP + Acetate + CoA <=> AMP + Diphosphate + Acetyl-CoA (R00235, EC 6.2.1.1). Catalysed by acetyl-CoA synthetase: A7J05_07900, A7J05_16720.
  Acetaldehyde <=> Acetate. Acetaldehyde + NAD+ + H2O <=> Acetate + NADH + H+ (R00710, EC 1.2.1.3). Catalysed by aldehyde dehydrogenase (NAD+): A7J05_14060, A7J05_16370, A7J05_25265, A7J05_28430, A7J05_31765.
  Acetaldehyde <=> Acetate. Acetaldehyde + NADP+ + H2O <=> Acetate + NADPH + H+ (R00711, EC 1.2.1.-). Catalysed by aldehyde dehydrogenase: A7J05_31565.
  Ethanol <=> Acetaldehyde. Ethanol + NADP+ <=> Acetaldehyde + NADPH + H+ (R00746, EC 1.1.1.2). Catalysed by alcohol dehydrogenase (NADP+): A7J05_13930.
  Ethanol <=> Acetaldehyde. Ethanol + NAD+ <=> Acetaldehyde + NADH + H+ (R00754, EC 1.1.1.1). Catalysed by S-(hydroxymethyl)glutathione dehydrogenase / alcohol dehydrogenase: A7J05_25360, A7J05_28435; alcohol dehydrogenase, propanol-preferring: A7J05_03865.
  D-Glucose => alpha-D-Glucose 6-phosphate. Protein N(pi)-phospho-L-histidine + D-Glucose <=> Protein histidine + alpha-D-Glucose 6-phosphate (R02738, EC 2.7.1.199). Catalysed by sugar PTS system EIIA component: A7J05_30110; maltose/glucose PTS system EIICB component: A7J05_32820.
  Salicin => Salicin 6-phosphate. Protein N(pi)-phospho-L-histidine + Salicin <=> Protein histidine + Salicin 6-phosphate (R04394, EC 2.7.1.-). Catalysed by sugar PTS system EIIA component: A7J05_30110.
  Salicin 6-phosphate => beta-D-Glucose 6-phosphate. Salicin 6-phosphate + H2O <=> Salicyl alcohol + beta-D-Glucose 6-phosphate (R05134, EC 3.2.1.86). Catalysed by 6-phospho-beta-glucosidase: A7J05_05600, A7J05_23720.
  Arbutin => Arbutin 6-phosphate. Protein N(pi)-phospho-L-histidine + Arbutin <=> Protein histidine + Arbutin 6-phosphate (R05132, EC 2.7.1.-). Catalysed by sugar PTS system EIIA component: A7J05_30110.
  Arbutin 6-phosphate => beta-D-Glucose 6-phosphate. Arbutin 6-phosphate + H2O <=> Hydroquinone + beta-D-Glucose 6-phosphate (R05133, EC 3.2.1.86). Catalysed by 6-phospho-beta-glucosidase: A7J05_05600, A7J05_23720.

Modules complete in this genome
  Glycolysis, core module involving three-carbon compounds (M00002)
  Gluconeogenesis, oxaloacetate => fructose-6P (M00003)
  Glycolysis (Embden-Meyerhof pathway), glucose => pyruvate (M00001)
  Pyruvate oxidation, pyruvate => acetyl-CoA (M00307)
